A KEGG organism pathway
Organism: Mycobacterium kubicae (Prokaryotes > Bacteria > Actinomycetota > Mycobacterium)
The steps and any description are KEGG's general ones. This genome's genes are matched to them by orthology.

## Reaction sequence 1
(1) UDP => dUDP. dUDP + Thioredoxin disulfide + H2O <=> Thioredoxin + UDP (R02018, EC 1.17.4.1). Catalysed by ribonucleoside-diphosphate reductase alpha chain: nrdE (I2456_08265); ribonucleoside-diphosphate reductase beta chain: I2456_02780, I2456_02785, nrdF (I2456_08330), I2456_14615, I2456_23285.
(2) dUDP <=> dUTP. ATP + dUDP <=> ADP + dUTP (R02331, EC 2.7.4.6). Catalysed by nucleoside-diphosphate kinase: ndk (I2456_18220).
(3) dUTP => dUMP. dUTP + H2O <=> dUMP + Diphosphate (R02100, EC 3.6.1.23). Catalysed by dUTP diphosphatase: dut (I2456_09950).
(4) dUMP => dTMP. dUMP + 5,10-Methylenetetrahydrofolate <=> Dihydrofolate + dTMP (R02101, EC 2.1.1.45). Catalysed by thymidylate synthase: I2456_09640. Alternatively: 5,10-Methylenetetrahydrofolate + dUMP + NADPH + H+ <=> Tetrahydrofolate + dTMP + NADP+ (R06613, EC 2.1.1.148). Catalysed by thymidylate synthase (FAD): I2456_09670.
(5) dTMP => dTDP. ATP + dTMP <=> ADP + dTDP (R02094, EC 2.7.4.9). Catalysed by dTMP kinase: I2456_06545.
(6) dTDP <=> dTTP. ATP + dTDP <=> ADP + dTTP (R02093, EC 2.7.4.6). Catalysed by nucleoside-diphosphate kinase: ndk.

## Reaction sequence 2
(1) UMP <=> UDP. ATP + UMP <=> ADP + UDP (R00158, EC 2.7.4.22). Catalysed by uridylate kinase: I2456_09210.
(2) UDP <=> UTP. ATP + UDP <=> ADP + UTP (R00156, EC 2.7.4.6). Catalysed by nucleoside-diphosphate kinase: ndk.
(3) UTP => CTP. ATP + UTP + Ammonia <=> ADP + Orthophosphate + CTP (R00571, EC 6.3.4.2). Catalysed by CTP synthase: I2456_12420. Alternatively: ATP + UTP + L-Glutamine + H2O <=> ADP + Orthophosphate + CTP + L-Glutamate (R00573, EC 6.3.4.2). Catalysed by CTP synthase: I2456_12420.
(4) CTP <=> CDP. ATP + CDP <=> ADP + CTP (R00570, EC 2.7.4.6). Catalysed by nucleoside-diphosphate kinase: ndk.

## Reaction sequence 3
(1) ADP => dADP. dADP + Thioredoxin disulfide + H2O <=> Thioredoxin + ADP (R02017, EC 1.17.4.1). Catalysed by ribonucleoside-diphosphate reductase alpha chain: nrdE; ribonucleoside-diphosphate reductase beta chain: I2456_02780, I2456_02785, nrdF, I2456_14615, I2456_23285.
(2) dADP => dATP. ATP + dADP <=> ADP + dATP (R01137, EC 2.7.4.6). Catalysed by nucleoside-diphosphate kinase: ndk.
(3) New starting compound: GDP => dGDP. dGDP + Thioredoxin disulfide + H2O <=> GDP + Thioredoxin (R02019, EC 1.17.4.1). Catalysed by ribonucleoside-diphosphate reductase alpha chain: nrdE; ribonucleoside-diphosphate reductase beta chain: I2456_02780, I2456_02785, nrdF, I2456_14615, I2456_23285.
(4) dGDP => dGTP. ATP + dGDP <=> ADP + dGTP (R01857, EC 2.7.4.6). Catalysed by nucleoside-diphosphate kinase: ndk.
(5) New starting compound: CDP => dCDP. dCDP + Thioredoxin disulfide + H2O <=> Thioredoxin + CDP (R02024, EC 1.17.4.1). Catalysed by ribonucleoside-diphosphate reductase alpha chain: nrdE; ribonucleoside-diphosphate reductase beta chain: I2456_02780, I2456_02785, nrdF, I2456_14615, I2456_23285.
(6) dCDP <=> dCTP. ATP + dCDP <=> ADP + dCTP (R02326, EC 2.7.4.6). Catalysed by nucleoside-diphosphate kinase: ndk.
(7) New starting compound: UDP => dUDP. Reaction R02018 (nrdE, I2456_02780, I2456_02785, nrdF, I2456_14615, I2456_23285), as in step 1 of reaction sequence 1.
(8) dUDP <=> dUTP. Reaction R02331 (ndk), as in step 2 of reaction sequence 1.

## Reaction sequence 4
(1) L-Glutamine => Carbamoyl phosphate. 2 ATP + L-Glutamine + HCO3- + H2O <=> 2 ADP + Orthophosphate + L-Glutamate + Carbamoyl phosphate (R00575, EC 6.3.5.5). Catalysed by carbamoyl-phosphate synthase large subunit: carB (I2456_10760); carbamoyl-phosphate synthase small subunit: carA (I2456_10755).
(2) Carbamoyl phosphate => N-Carbamoyl-L-aspartate. Carbamoyl phosphate + L-Aspartate <=> Orthophosphate + N-Carbamoyl-L-aspartate (R01397, EC 2.1.3.2). Catalysed by aspartate carbamoyltransferase catalytic subunit: I2456_10740, I2456_16775.
(3) N-Carbamoyl-L-aspartate <=> (S)-Dihydroorotate. (S)-Dihydroorotate + H2O <=> N-Carbamoyl-L-aspartate (R01993, EC 3.5.2.3). Catalysed by dihydroorotase: I2456_10745.
(4) (S)-Dihydroorotate <=> Orotate. (S)-Dihydroorotate + Quinone <=> Orotate + Hydroquinone (R01868, EC 1.3.5.2). Catalysed by dihydroorotate dehydrogenase: I2456_15315.
(5) Orotate + 5-Phospho-alpha-D-ribose 1-diphosphate <=> Orotidine 5'-phosphate. Orotidine 5'-phosphate + Diphosphate <=> Orotate + 5-Phospho-alpha-D-ribose 1-diphosphate (R01870, EC 2.4.2.10). Catalysed by orotate phosphoribosyltransferase: I2456_03465.
(6) Orotidine 5'-phosphate => UMP. Orotidine 5'-phosphate <=> UMP + CO2 (R00965, EC 4.1.1.23). Catalysed by orotidine-5'-phosphate decarboxylase: pyrF (I2456_10765).

## Further reactions
* Uracil => UMP. UMP + Diphosphate <=> Uracil + 5-Phospho-alpha-D-ribose 1-diphosphate (R00966, EC 2.4.2.9). Catalysed by uracil phosphoribosyltransferase: upp (I2456_06215); pyrimidine operon attenuation protein / uracil phosphoribosyltransferase: pyrR (I2456_10735).
* dUMP => dUDP. ATP + dUMP <=> ADP + dUDP (R02098, EC 2.7.4.9). Catalysed by dTMP kinase: I2456_06545.
* Deoxyuridine <=> Uracil. Deoxyuridine + Orthophosphate <=> Uracil + 2-Deoxy-D-ribose 1-phosphate (R02484, EC 2.4.2.4). Catalysed by thymidine phosphorylase: I2456_06160.
* Thymidine <=> Thymine + 2-Deoxy-D-ribose 1-phosphate. Thymidine + Orthophosphate <=> Thymine + 2-Deoxy-D-ribose 1-phosphate (R01570, EC 2.4.2.4). Catalysed by thymidine phosphorylase: I2456_06160.
* dTTP => dTMP. dTTP + H2O <=> dTMP + Diphosphate (R11323, EC 3.6.1.9, 3.6.1.-). Catalysed by nucleoside triphosphate diphosphatase: I2456_21140; nucleoside triphosphate pyrophosphatase: maf (I2456_06345).
* UTP => UMP. UTP + H2O <=> UMP + Diphosphate (R00662, EC 3.6.1.9, 3.6.1.-). Catalysed by nucleoside triphosphate diphosphatase: I2456_21140; nucleoside triphosphate pyrophosphatase: maf.
* CTP => CMP. CTP + H2O <=> CMP + Diphosphate (R00515, EC 3.6.1.9, 3.6.1.-). Catalysed by nucleoside triphosphate diphosphatase: I2456_21140; nucleoside triphosphate pyrophosphatase: maf.
* CMP <=> CDP. ATP + CMP <=> ADP + CDP (R00512, EC 2.7.4.25). Catalysed by CMP/dCMP kinase: I2456_12460.
* dCMP <=> dCDP. ATP + dCMP <=> ADP + dCDP (R01665, EC 2.7.4.25). Catalysed by CMP/dCMP kinase: I2456_12460.
* 2'-Deoxy-5-hydroxymethylcytidine-5'-diphosphate => 2'-Deoxy-5-hydroxymethylcytidine-5'-triphosphate. 2'-Deoxy-5-hydroxymethylcytidine-5'-diphosphate + ATP <=> 2'-Deoxy-5-hydroxymethylcytidine-5'-triphosphate + ADP (R00139, EC 2.7.4.6). Catalysed by nucleoside-diphosphate kinase: ndk.
* Deoxycytidine => Deoxyuridine. Deoxycytidine + H2O <=> Deoxyuridine + Ammonia (R02485, EC 3.5.4.5). Catalysed by cytidine deaminase: I2456_06155.
* dCTP => dUTP. dCTP + H2O <=> dUTP + Ammonia (R02325, EC 3.5.4.13). Catalysed by dCTP deaminase: I2456_03265.
* Cytidine => Uridine. Cytidine + H2O <=> Uridine + Ammonia (R01878, EC 3.5.4.5). Catalysed by cytidine deaminase: I2456_06155.

Name of this pathway: Pyrimidine metabolism - Mycobacterium kubicae
KEGG pathway mku00240
Class: Metabolism > Nucleotide metabolism

## Modules complete in this genome
* Pyrimidine ribonucleotide biosynthesis, UMP => UDP/UTP,CDP/CTP (M00052)
* Deoxyribonucleotide biosynthesis, ADP/GDP/CDP/UDP => dATP/dGTP/dCTP/dUTP (M00053)
* Pyrimidine deoxyribonucleotide biosynthesis, UDP => dTTP (M00938)
